One subsystem of ecMitoYeast_batch_w_carriers (mitoYeast-GEM), a genome-scale metabolic model of Saccharomyces cerevisiae S288C: 3 reactions and 3 genes.

- hydrogen peroxide + TRX1 => pmet_r_0552 in the peroxisome. hydrogen peroxide reductase (thioredoxin) (arm), encoded by (TRX2 [YGR209C] and AHP1 [YLR109W]) or (TRX1 [YLR043C] and AHP1 [YLR109W]).
- 2.9026e-07 holo_prot_P22803 [cytoplasm] + 2.9026e-07 holo_prot_P38013 [cytoplasm] + pmet_r_0552 [peroxisome] => 2 H2O [peroxisome] + TRX1 disulphide [peroxisome]. hydrogen peroxide reductase (thioredoxin) (No1), encoded by TRX2 [YGR209C] and AHP1 [YLR109W].
- 2.9026e-07 holo_prot_P38013 [cytoplasm] + 2.9026e-07 holo prot P22217 [mitochondrial intermembrane space] + pmet_r_0552 [peroxisome] => 2 H2O [peroxisome] + TRX1 disulphide [peroxisome]. hydrogen peroxide reductase (thioredoxin) (No2), encoded by TRX1 [YLR043C] and AHP1 [YLR109W].

Subsystem: Sulfur relay system